Oxidative phosphorylation in Paramagnetospirillum kuznetsovii

Class: Energy metabolism. Proteins placed by automatic annotation (unreviewed entries).

Member: cytochrome-c oxidase (EC 7.1.1.9). Genes: ctaD (CU669_07075, A0A364NZE8), ccoN (CU669_02045, A0A364P3V9)
  4 Fe(II)-[cytochrome c] + O2 + 8 H(+)(in) = 4 Fe(III)-[cytochrome c] + 2 H2O + 4 H(+)(out) [RHEA:11436]
Other members. Genes: ccoP (CU669_02030, A0A364P3G2)
